Pathway: Aminoacyl-tRNA biosynthesis - Corynebacterium liangguodongii
KEGG pathway clia00970
Organism: Corynebacterium liangguodongii (Prokaryotes > Bacteria > Actinomycetota > Corynebacterium)
Derived from the reference map by orthology, which does not show that the pathway is active here.
Class: Genetic Information Processing > Translation

Reactions
* L-Tyrosine => L-Tyrosyl-tRNA(Tyr). ATP + L-Tyrosine + tRNA(Tyr) <=> AMP + Diphosphate + L-Tyrosyl-tRNA(Tyr) (R02918, EC 6.1.1.1). Catalysed by tyrosyl-tRNA synthetase: C3E79_05250.
* L-Alanine => L-Alanyl-tRNA. ATP + L-Alanine + tRNA(Ala) <=> AMP + Diphosphate + L-Alanyl-tRNA (R03038, EC 6.1.1.7). Catalysed by alanyl-tRNA synthetase: C3E79_06105.
* L-Arginine => L-Arginyl-tRNA(Arg). ATP + L-Arginine + tRNA(Arg) <=> AMP + Diphosphate + L-Arginyl-tRNA(Arg) (R03646, EC 6.1.1.19). Catalysed by arginyl-tRNA synthetase: C3E79_04425.
* L-Asparaginyl-tRNA(Asn) => L-Aspartyl-tRNA(Asn). L-Asparaginyl-tRNA(Asn) + L-Glutamate + Orthophosphate + ADP <=> L-Aspartyl-tRNA(Asn) + L-Glutamine + ATP + H2O (R04212, EC 6.3.5.6). Catalysed by aspartyl-tRNA(Asn)/glutamyl-tRNA(Gln) amidotransferase subunit A: C3E79_04665; aspartyl-tRNA(Asn)/glutamyl-tRNA(Gln) amidotransferase subunit B: C3E79_04690; aspartyl-tRNA(Asn)/glutamyl-tRNA(Gln) amidotransferase subunit C: C3E79_04660.
* L-Cysteine => L-Cysteinyl-tRNA(Cys). ATP + L-Cysteine + tRNA(Cys) <=> AMP + Diphosphate + L-Cysteinyl-tRNA(Cys) (R03650, EC 6.1.1.16). Catalysed by cysteinyl-tRNA synthetase: C3E79_09290.
* Glutaminyl-tRNA => L-Glutamyl-tRNA(Gln). Glutaminyl-tRNA + L-Glutamate + Orthophosphate + ADP <=> L-Glutamyl-tRNA(Gln) + L-Glutamine + ATP + H2O (R03905, EC 6.3.5.7). Catalysed by aspartyl-tRNA(Asn)/glutamyl-tRNA(Gln) amidotransferase subunit A: C3E79_04665; aspartyl-tRNA(Asn)/glutamyl-tRNA(Gln) amidotransferase subunit B: C3E79_04690; aspartyl-tRNA(Asn)/glutamyl-tRNA(Gln) amidotransferase subunit C: C3E79_04660.
* Glycine => Glycyl-tRNA(Gly). ATP + Glycine + tRNA(Gly) <=> AMP + Diphosphate + Glycyl-tRNA(Gly) (R03654, EC 6.1.1.14). Catalysed by glycyl-tRNA synthetase: C3E79_08160.
* L-Histidine => L-Histidyl-tRNA(His). ATP + L-Histidine + tRNA(His) <=> AMP + Diphosphate + L-Histidyl-tRNA(His) (R03655, EC 6.1.1.21). Catalysed by histidyl-tRNA synthetase: C3E79_06150.
* L-Isoleucine => L-Isoleucyl-tRNA(Ile). ATP + L-Isoleucine + tRNA(Ile) <=> AMP + Diphosphate + L-Isoleucyl-tRNA(Ile) (R03656, EC 6.1.1.5). Catalysed by isoleucyl-tRNA synthetase: C3E79_07500.
* L-Leucine => L-Leucyl-tRNA. ATP + L-Leucine + tRNA(Leu) <=> AMP + Diphosphate + L-Leucyl-tRNA (R03657, EC 6.1.1.4). Catalysed by leucyl-tRNA synthetase: C3E79_10985.
* L-Lysine => L-Lysyl-tRNA. ATP + L-Lysine + tRNA(Lys) <=> AMP + Diphosphate + L-Lysyl-tRNA (R03658, EC 6.1.1.6). Catalysed by lysyl-tRNA synthetase, class II: lysS (C3E79_09385).
* L-Methionine => L-Methionyl-tRNA. ATP + L-Methionine + tRNA(Met) <=> AMP + Diphosphate + L-Methionyl-tRNA (R03659, EC 6.1.1.10). Catalysed by methionyl-tRNA synthetase: C3E79_03600.
* L-Methionyl-tRNA + 10-Formyltetrahydrofolate <=> Tetrahydrofolate + N-Formylmethionyl-tRNA (R03940, EC 2.1.2.9). Catalysed by methionyl-tRNA formyltransferase: C3E79_05900.
* L-Phenylalanine => L-Phenylalanyl-tRNA(Phe). ATP + L-Phenylalanine + tRNA(Phe) <=> AMP + Diphosphate + L-Phenylalanyl-tRNA(Phe) (R03660, EC 6.1.1.20). Catalysed by phenylalanyl-tRNA synthetase alpha chain: C3E79_05195; phenylalanyl-tRNA synthetase beta chain: C3E79_05200.
* L-Proline => L-Prolyl-tRNA(Pro). ATP + L-Proline + tRNA(Pro) <=> AMP + Diphosphate + L-Prolyl-tRNA(Pro) (R03661, EC 6.1.1.15). Catalysed by prolyl-tRNA synthetase: C3E79_06835.
* L-Serine => L-Seryl-tRNA(Ser). ATP + L-Serine + tRNA(Ser) <=> AMP + Diphosphate + L-Seryl-tRNA(Ser) (R03662, EC 6.1.1.11). Catalysed by seryl-tRNA synthetase: C3E79_10550.
* L-Threonine => L-Threonyl-tRNA(Thr). ATP + L-Threonine + tRNA(Thr) <=> AMP + Diphosphate + L-Threonyl-tRNA(Thr) (R03663, EC 6.1.1.3). Catalysed by threonyl-tRNA synthetase: C3E79_06255.
* L-Tryptophan => L-Tryptophanyl-tRNA(Trp). ATP + L-Tryptophan + tRNA(Trp) <=> AMP + Diphosphate + L-Tryptophanyl-tRNA(Trp) (R03664, EC 6.1.1.2). Catalysed by tryptophanyl-tRNA synthetase: trpS (C3E79_02420).
* L-Valine => L-Valyl-tRNA(Val). ATP + L-Valine + tRNA(Val) <=> AMP + Diphosphate + L-Valyl-tRNA(Val) (R03665, EC 6.1.1.9). Catalysed by valyl-tRNA synthetase: C3E79_08530.
* L-Aspartate => L-Aspartyl-tRNA(Asp). tRNA(Asp) + L-Aspartate + ATP <=> L-Aspartyl-tRNA(Asp) + Diphosphate + AMP (R05577, EC 6.1.1.12). Catalysed by aspartyl-tRNA synthetase: C3E79_06120.
* L-Glutamate => L-Glutamyl-tRNA(Glu). tRNA(Glu) + L-Glutamate + ATP <=> L-Glutamyl-tRNA(Glu) + Diphosphate + AMP (R05578, EC 6.1.1.17). Catalysed by glutamyl-tRNA synthetase: C3E79_00655, C3E79_04800.
* L-Serine => L-Seryl-tRNA(Sec). ATP + L-Serine + tRNA(Sec) <=> AMP + Diphosphate + L-Seryl-tRNA(Sec) (R08218, EC 6.1.1.11). Catalysed by seryl-tRNA synthetase: C3E79_10550.

Other genes on the map
* C3E79_08955: tRNA-Ala [K14218]
* C3E79_00120: tRNA-Ala [K14218]
* C3E79_00095: tRNA-Ala [K14218]
* C3E79_08960: tRNA-Ala [K14218]
* C3E79_08715: tRNA-Arg [K14219]
* C3E79_00615: tRNA-Arg [K14219]
* C3E79_03315: tRNA-Arg [K14219]
* C3E79_04405: tRNA-Arg [K14219]
* C3E79_08035: tRNA-Asn [K14220]
* C3E79_09040: tRNA-Asp [K14221]
* C3E79_09045: tRNA-Asp [K14221]
* C3E79_06310: tRNA-Cys [K14222]
* C3E79_04805: tRNA-Gln [K14223]
* C3E79_03825: tRNA-Gln [K14223]
* C3E79_04810: tRNA-Glu [K14224]
* C3E79_09050: tRNA-Glu [K14224]
* C3E79_04825: tRNA-Glu [K14224]
* C3E79_09985: tRNA-Gly [K14225]
* C3E79_06305: tRNA-Gly [K14225]
* C3E79_06295: tRNA-Gly [K14225]
* C3E79_08580: tRNA-Gly [K14225]
* C3E79_06320: tRNA-Gly [K14225]
* C3E79_08770: tRNA-His [K14226]
* C3E79_00090: tRNA-Ile [K14227]
* C3E79_00240: tRNA-Leu [K14228]
* C3E79_08810: tRNA-Leu [K14228]
* C3E79_04980: tRNA-Leu [K14228]
* C3E79_05640: tRNA-Leu [K14228]
* C3E79_03840: tRNA-Leu [K14228]
* C3E79_08790: tRNA-Lys [K14229]
* C3E79_09065: tRNA-Lys [K14229]
* C3E79_08030: tRNA-Met [K14230]
* C3E79_01555: tRNA-Met [K14230]
* C3E79_02925: tRNA-Met [K14230]
* C3E79_09035: tRNA-Phe [K14231]
* C3E79_08570: tRNA-Pro [K14232]
* C3E79_00885: tRNA-Pro [K14232]
* C3E79_05365: tRNA-Pro [K14232]
* C3E79_00595: tRNA-Ser [K14233]
* C3E79_00635: tRNA-Ser [K14233]
* C3E79_00695: tRNA-Ser [K14233]
* C3E79_00580: tRNA-Ser [K14233]
* C3E79_01025: tRNA-Thr [K14234]
* C3E79_09230: tRNA-Thr [K14234]
* C3E79_01550: tRNA-Thr [K14234]
* C3E79_01560: tRNA-Trp [K14235]
* C3E79_10145: tRNA-Trp [K14235]
* C3E79_01545: tRNA-Tyr [K14236]
* C3E79_06315: tRNA-Val [K14237]
* C3E79_06290: tRNA-Val [K14237]
* C3E79_06300: tRNA-Val [K14237]
* C3E79_07930: tRNA-Val [K14237]
